# Chloroalkane and chloroalkene degradation - Pseudomonas lurida
KEGG pathway pfx00625
Organism: Pseudomonas lurida (Prokaryotes > Bacteria > other Gammaproteobacteria > Pseudomonas)
Derived from the reference map by orthology, which does not show that the pathway is active here.
Class: Metabolism > Xenobiotics biodegradation and metabolism

Reactions
Formaldehyde => Formate. Formaldehyde + NAD+ + H2O <=> Formate + NADH + H+ (R00604, EC 1.2.1.46). Catalysed by glutathione-independent formaldehyde dehydrogenase: A7318_24955.
Chloroacetic acid => Glycolate. Chloroacetic acid + H2O <=> Glycolate + Hydrochloric acid (R05287, EC 3.8.1.2, 3.8.1.3). Catalysed by 2-haloacid dehalogenase: A7318_13510; haloacetate dehalogenase: A7318_08715.
trans-3-Chloro-2-propene-1-ol => trans-3-Chloroallyl aldehyde. trans-3-Chloro-2-propene-1-ol + NAD+ <=> trans-3-Chloroallyl aldehyde + NADH + H+ (R05233, EC 1.1.1.1). Catalysed by alcohol dehydrogenase: A7318_17605; S-(hydroxymethyl)glutathione dehydrogenase / alcohol dehydrogenase: A7318_05695; alcohol dehydrogenase: A7318_06225.
cis-3-Chloro-2-propene-1-ol => cis-3-Chloroallyl aldehyde. cis-3-Chloro-2-propene-1-ol + NAD+ <=> cis-3-Chloroallyl aldehyde + NADH + H+ (R05234, EC 1.1.1.1). Catalysed by alcohol dehydrogenase: A7318_17605; S-(hydroxymethyl)glutathione dehydrogenase / alcohol dehydrogenase: A7318_05695; alcohol dehydrogenase: A7318_06225.

Compounds on the reference map, across all species
CO2; Acetyl-CoA; Glyoxylate; Formate; Formaldehyde; Acetaldehyde; Glycolate; Oxalate; 3-Oxopropanoate; CO; Ethylene glycol; Acetylene; Dichloromethane; Ethylene; Ethylene oxide; trans-1,3-Dichloropropene; cis-1,3-Dichloropropene; trans-3-Chloro-2-propene-1-ol; cis-3-Chloro-2-propene-1-ol; trans-3-Chloroallyl aldehyde; trans-3-Chloroacrylic acid; cis-3-Chloroacrylic acid; 1,2-Dichloroethane; 2-Chloroethanol; Chloroacetaldehyde; Chloroacetic acid; Tetrachloroethene; Trichloroethene; trans-1,2-Dichloroethene; cis-1,2-Dichloroethene; Vinyl chloride; Trichloroethanol; TCE epoxide; Dichloroacetate; Trichloroacetate; Chloral; cis-3-Chloroallyl aldehyde; 1,1,1-Trichloroethane; 1,1-Dichloroethane; Chloroethane; Chloroethylene oxide; 2-Hydroxyethyl-CoM; 2-Chloro-2-hydroxyethyl-CoM

Related pathways
Pyruvate metabolism; Glyoxylate and dicarboxylate metabolism; Methane metabolism
